MapMan bin: Protein biosynthesis > ribosome biogenesis > rRNA biosynthesis > post-transcriptional rRNA modification > methylation > rRNA adenosine dimethylase (DIM1B)
Species: Miscanthus sinensis
Database: MapMan bin assignment (PLAZA 5.0)
Identifier: 17.1.1.2.1.2
Parent bin: Protein biosynthesis > ribosome biogenesis > rRNA biosynthesis > post-transcriptional rRNA modification > methylation

Genes assigned to this bin (1):
- Misin04G297600
